Organism: Pistacia vera

Inferred computationally, by protein orthology, from the curated rice pathway; names of forms and residue numbers follow that pathway's proteins.

Steps (the source gives no order):

(1) isochorismate synthase, plastid stroma
CRSM -> isochorismate
Compartment: plastid stroma
Catalysed by: LOC116110251, isochorismate synthase activity (EC 5.4.4.2)
Where:
  CRSM = chorismic acid
  isochorismate = isochorismic acid

(2) Phenylalanine ammonia-lyase
L-Phe -> NH3 + trans-cinnamate
Compartment: cytosol
Catalysed by: Homologues of phenylalanine ammonia-lyase (LOC_OS04G43760.1), phenylalanine ammonia-lyase activity (EC 4.3.1.24)
Where:
  L-Phe = L-phenylalanine zwitterion
  trans-cinnamate = trans-cinnamic acid
  Homologues of phenylalanine ammonia-lyase (LOC_OS04G43760.1) = any of EVM0015660, LOC116144389, EVM0030666, LOC116143896, LOC116144459, LOC116115436
Follows, from another pathway: aromatic amino acid transferase
Leads on, in another pathway, to: Trans-cinnamate 4-monooxygenase

Members (7): EVM0015660, EVM0030666, LOC116110251, LOC116115436, LOC116143896, LOC116144389, LOC116144459

Pathway: Salicylate biosynthesis
Plant Reactome R-PVE-1119261; GO: salicylic acid biosynthetic process (GO:0009697)

Parent pathway: Secondary metabolism